D-tagatose 6-phosphate degradation in Orbus hercynius

Class: Carbohydrate metabolism. Proteins placed by automatic annotation (unreviewed entries).

Sub-pathway: D-glyceraldehyde 3-phosphate and glycerone phosphate from D-tagatose 6-phosphate
Step 2 of 2: tagatose-bisphosphate aldolase (EC 4.1.2.40). Genes: DES39_2002 (A0A495RBZ1), DES39_1443 (A0A495RFI3)
  D-tagatofuranose 1,6-bisphosphate = D-glyceraldehyde 3-phosphate + dihydroxyacetone phosphate [RHEA:22948]

Not placed at a step:
Other members. Genes: DES39_1502 (A0A495RFT6)
